Prephenate biosynthesis in Pseudomonas brassicae

Class: Metabolic intermediate biosynthesis. Proteins placed by automatic annotation (unreviewed entries).

Sub-pathway: prephenate from chorismate
Step 1 of 1: chorismate mutase (EC 5.4.99.5); prephenate dehydratase (EC 4.2.1.51). Genes: pheA (G3436_16255, A0A6B3P068)
  chorismate = prephenate [RHEA:13897]
  prephenate + H(+) = 3-phenylpyruvate + CO2 + H2O [RHEA:21648]
